Transport in Vibrio nigripulchritudo SFn1
Subsystem of EMBL GEMs Vibrio nigripulchritudo SFn1, a genome-scale metabolic model of Vibrio nigripulchritudo SFn1. It holds 81 reactions and 118 genes.
The model file names no subsystems; reactions are grouped by the subsystem or pathway that their identifiers have in BiGG, VMH, KEGG or MetaCyc, so a group may be only a fragment of its pathway.

- H+ [extracellular space] + 2 Hydroxymethyl phenol [extracellular space] <=> H+ [cytosol] + 2 Hydroxymethyl phenol [cytosol]. 2  hydroxymethyl phenol transport inout via proton symport, no gene assigned.
- H+ [extracellular space] + 2-Phosphoglycolate [extracellular space] <=> 2-Phosphoglycolate [cytosol] + H+ [cytosol]. 2 Phosphoglycolate transport inout via proton symport, no gene assigned.
- Phosphoenolpyruvate [cytosol] + N-Acetyl-D-glucosamine [extracellular space] => N-Acetyl-D-glucosamine 6-phosphate [cytosol] + Pyruvate [cytosol]. N-Acetyl-D-glucosamine transport via PEP:Pyr PTS, encoded by (ptsI and QMG91_RS04360 and nagE) or (WP_004401752.1 and WP_022549688.1 and WP_022609588.1) or (crr and ptsI and QMG91_RS04360 and WP_022551184.1).
- ATP [cytosol] + H2O [cytosol] + R Acetoin [extracellular space] => ADP [cytosol] + H+ [cytosol] + Phosphate [cytosol] + R Acetoin [cytosol]. Acetoin transport via ABC system, no gene assigned.
- Adenosine [extracellular space] + H+ [extracellular space] => Adenosine [cytosol] + H+ [cytosol]. Adenosine transport in via proton symport, encoded by QMG91_RS14170.
- ATP [cytosol] + H2O [cytosol] + L-Arabinose [extracellular space] => ADP [cytosol] + L-Arabinose [cytosol] + H+ [cytosol] + Phosphate [cytosol]. L-arabinose transport via ABC system (EC 3.6.3.17), encoded by WP_022561881.1.
- L-Aspartate [extracellular space] + H+ [extracellular space] <=> L-Aspartate [cytosol] + H+ [cytosol]. L aspartate reversible transport via proton symport, encoded by WP_022609526.1.
- R R 2 3 Butanediol [cytosol] <=> R R 2 3 Butanediol [extracellular space]. R R  butanediol transport, no gene assigned.
- Cadmium [cytosol] + H+ [extracellular space] + Potassium [extracellular space] => H+ [cytosol] + Potassium [cytosol] + Cadmium [extracellular space]. Cadminum transport out via antiport, no gene assigned.
- Phosphoenolpyruvate [cytosol] + Cellobiose [extracellular space] => Pyruvate [periplasm] + 6pgg c [cytosol]. Cellobiose transport via PEP:Pyr PTS, encoded by QMG91_RS02295.
- ATP [cytosol] + H2O [cytosol] + Choline sulfate [extracellular space] => ADP [cytosol] + H+ [cytosol] + Phosphate [cytosol] + Choline sulfate [cytosol]. Choline sulfate transport in via ABC system, no gene assigned.
- Citrate [extracellular space] + H+ [extracellular space] + Nickel [extracellular space] => Citrate [cytosol] + H+ [cytosol] + Nickel [cytosol]. Citrate transport in via Ni complex, no gene assigned.
- ATP [cytosol] + H2O [cytosol] + Co2+ [extracellular space] => ADP [cytosol] + Co2+ [cytosol] + H+ [cytosol] + Phosphate [cytosol]. Cobalt transport via ABC system, encoded by WP_022561158.1 and WP_022561159.1.
- Cytosine [extracellular space] + H+ [extracellular space] => Cytosine [cytosol] + H+ [cytosol]. Cytosine transport in via proton symport, encoded by WP_022561712.1.
- Cytidine [extracellular space] + H+ [extracellular space] => Cytidine [cytosol] + H+ [cytosol]. Cytidine transport in via proton symport, encoded by QMG91_RS14170.
- D-Alanine [extracellular space] + H+ [extracellular space] <=> D-Alanine [cytosol] + H+ [cytosol]. D-alanine transport via proton symport, encoded by QMG91_RS15015 or WP_022551453.1.
- H+ [extracellular space] + Dextrin [extracellular space] => H+ [cytosol] + Dextrin [cytosol]. Dextrin transport in via proton symport, no gene assigned.
- 1-deoxy-D-xylulose [extracellular space] <=> 1-deoxy-D-xylulose [periplasm]. 1-deoxy-d-xyluose transport, encoded by WP_004401945.1 or WP_038199762.1.
- ATP [cytosol] + H2O [cytosol] + Fe2+ [extracellular space] => ADP [cytosol] + Fe2+ [cytosol] + H+ [cytosol] + Phosphate [cytosol]. Iron (II) transport via ABC system, encoded by WP_022551315.1.
- ATP [cytosol] + H2O [cytosol] + Fe3+ [extracellular space] => ADP [cytosol] + Fe3+ [cytosol] + H+ [cytosol] + Phosphate [cytosol]. Iron (III) transport via ABC system (EC 3.6.3.30), encoded by (WP_004399177.1 and WP_022550157.1 and WP_022550158.1) or (WP_004399177.1 and WP_022550158.1 and WP_022560761.1) or (WP_022550157.1 and WP_022550158.1 and WP_038199969.1) or (WP_022550157.1 and WP_022550158.1 and WP_038200042.1) or (WP_022550158.1 and WP_022560761.1 and WP_038199969.1) or (WP_022550158.1 and WP_022560761.1 and WP_038200042.1).
- H+ [extracellular space] + Folate [extracellular space] <=> H+ [cytosol] + Folate [cytosol]. Folate transport via proton simport, no gene assigned.
- Phosphoenolpyruvate [cytosol] + D-Fructose [extracellular space] => D-Fructose 1-phosphate [cytosol] + Pyruvate [cytosol]. D-fructose transport via PEP:Pyr PTS, encoded by ptsN or (WP_022549688.1 and WP_022561200.1) or (ptsN and WP_004401752.1 and WP_022549688.1) or (ptsI and QMG91_RS04360 and WP_022561200.1 and WP_022561202.1).
- Fumarate [extracellular space] + H+ [extracellular space] <=> Fumarate [cytosol] + H+ [cytosol]. Fumarate reversible transport via symport, encoded by WP_022561104.1.
- H+ [extracellular space] + D Galactarate [extracellular space] => H+ [cytosol] + D Galactarate [cytosol]. Galactarate transport in via proton symport, no gene assigned.
- ATP [cytosol] + H2O [cytosol] + D-Glucose [extracellular space] => ADP [cytosol] + D-Glucose [cytosol] + H+ [cytosol] + Phosphate [cytosol]. D-glucose transport via ABC system (EC 3.6.3.17), encoded by WP_022560862.1 and WP_022560960.1 and WP_022560961.1.
- D-Gluconate [extracellular space] + H+ [extracellular space] <=> D-Gluconate [cytosol] + H+ [cytosol]. D-gluconate transport via proton symport, reversible, encoded by WP_022549828.1.
- Phosphoenolpyruvate [cytosol] + D-Glucose [extracellular space] => D-Glucose 6-phosphate [cytosol] + Pyruvate [cytosol]. D-glucose transport via PEP:Pyr PTS, encoded by (WP_004401752.1 and QMG91_RS15150 and WP_022549688.1) or (crr and ptsI and QMG91_RS04360 and WP_022551184.1) or (crr and ptsI and QMG91_RS04360 and WP_022609588.1).
- L-Glutamate [extracellular space] + H+ [extracellular space] <=> L-Glutamate [cytosol] + H+ [cytosol]. L glutamate transport via proton symport  reversible, encoded by WP_022561104.1 or WP_022609526.1.
- L-Glutamate [extracellular space] + Sodium [extracellular space] => L-Glutamate [cytosol] + Sodium [cytosol]. Na+/glutamate symport, encoded by WP_022550508.1 or WP_022561104.1.
- Glycerol 3-phosphate [extracellular space] + H+ [extracellular space] => Glycerol 3-phosphate [cytosol] + H+ [cytosol]. Glycerol 3 phosphate transport in via proton symport, encoded by WP_022561421.1.
- ATP [cytosol] + H2O [cytosol] + Glycine [periplasm] => ADP [cytosol] + Glycine [cytosol] + H+ [cytosol] + Phosphate [cytosol]. Glycine transport via ABC system, encoded by QMG91_RS08160 and QMG91_RS08150 and WP_022550781.1 and QMG91_RS08145.
- Glycine betaine [extracellular space] + H+ [extracellular space] <=> Glycine betaine [cytosol] + H+ [cytosol]. Glycine betaine transport via proton symport, reversible, encoded by QMG91_RS07220 or WP_022560690.1.
- ATP [cytosol] + H2O [cytosol] + Glycerol 3-phosphate [extracellular space] => ADP [cytosol] + Glycerol 3-phosphate [cytosol] + H+ [cytosol] + Phosphate [cytosol]. Sn-Glycerol 3-phosphate transport via ABC system (EC 3.6.3.20), encoded by WP_022550856.1 and WP_022561343.1 and WP_022561345.1.
- Phosphate [cytosol] + Glycerol 3-phosphate [extracellular space] => Glycerol 3-phosphate [cytosol] + Phosphate [extracellular space]. Glycerol-3-phosphate : phosphate antiporter, encoded by WP_022561421.1.
- H+ [periplasm] + Hexadecanoate (n-C16:0) [periplasm] => H+ [cytosol] + Hexadecanoate (n-C16:0) [cytosol]. Hexadecanoate transport via proton symport, encoded by WP_022561397.1 or WP_038200254.1.
- Hg2+ [extracellular space] <=> Hg2+ [cytosol]. Mercury transport, no gene assigned.
- H+ [extracellular space] + Hydroquinone [extracellular space] <=> H+ [cytosol] + Hydroquinone [cytosol]. Hydroquinone transport inout via proton symport, no gene assigned.
- Indole 3 acetaldehyde [cytosol] <=> Indole 3 acetaldehyde [extracellular space]. Indoleacetaldehyde transport  extracellular, no gene assigned.
- H+ [extracellular space] + L-Isoleucine [extracellular space] <=> H+ [cytosol] + L-Isoleucine [cytosol]. L isoleucine reversible transport via proton symport, encoded by brnQ.
- Potassium [extracellular space] => Potassium [cytosol]. Potassium transport via uniport (facilitated diffusion), encoded by WP_022550075.1.
- ATP [cytosol] + H2O [cytosol] + Lactose [extracellular space] => ADP [cytosol] + H+ [cytosol] + Lactose [cytosol] + Phosphate [cytosol]. Lactose transport via ABC system (import), encoded by WP_022561844.1 and WP_022561882.1 and WP_038144556.1.
- H+ [extracellular space] + L-Leucine [extracellular space] <=> H+ [cytosol] + L-Leucine [cytosol]. L leucine reversible transport via proton symport, encoded by brnQ.
- L-Leucine [periplasm] + Sodium [periplasm] <=> L-Leucine [cytosol] + Sodium [cytosol]. L-leucine transport in via sodium symport, encoded by brnQ.
- L-Lysine [cytosol] + H+ [extracellular space] => H+ [cytosol] + L-Lysine [extracellular space]. L lysine transport out via proton antiport reversible, encoded by WP_022560937.1.
- L-Lactate [cytosol] + Sodium [cytosol] + 2 H+ [extracellular space] + L-Malate [extracellular space] => 2 H+ [cytosol] + L-Malate [cytosol] + L-Lactate [extracellular space] + Sodium [extracellular space]. Malate HNa lactate antiporter, encoded by WP_022551143.1.
- H+ [extracellular space] + L-Malate [extracellular space] <=> H+ [cytosol] + L-Malate [cytosol]. L malate reversible transport via proton symport, encoded by WP_022561104.1.
- ATP [cytosol] + H2O [cytosol] + Maltose [extracellular space] => ADP [cytosol] + H+ [cytosol] + Maltose [cytosol] + Phosphate [cytosol]. Maltose transport via ABC system (EC 3.6.3.19), encoded by (WP_022549669.1 and WP_022560594.1 and WP_022560705.1) or (WP_022560862.1 and WP_022560960.1 and WP_022560961.1).
- ATP [cytosol] + H2O [cytosol] + Maltoheptaose [extracellular space] => ADP [cytosol] + H+ [cytosol] + Maltoheptaose [cytosol] + Phosphate [cytosol]. MALTHPabc, encoded by WP_022560862.1 and WP_022560960.1 and WP_022560961.1.
- H+ [extracellular space] + D-Mannose 1-phosphate [extracellular space] <=> H+ [cytosol] + D-Mannose 1-phosphate [cytosol]. MAN1P transport inout via proton symport, no gene assigned.
- ATP [cytosol] + H2O [cytosol] + L-Methionine [extracellular space] => ADP [cytosol] + H+ [cytosol] + L-Methionine [cytosol] + Phosphate [cytosol]. L-methionine transport via ABC system, encoded by WP_004400808.1 and QMG91_RS03765 and WP_022551427.1.
- Magnesium [extracellular space] => Magnesium [cytosol]. Magnesium transport in/out via permease (no H+), encoded by WP_022551566.1.
- ATP [cytosol] + H2O [cytosol] + Mn2+ [extracellular space] => ADP [cytosol] + H+ [cytosol] + Mn2+ [cytosol] + Phosphate [cytosol]. Manganese transport via ABC system (EC 3.6.3.35), no gene assigned.
- 4 H+ [cytosol] + Sodium [cytosol] + NADH [cytosol] + Ubiquinone-8 [cytosol] => NAD+ [cytosol] + Ubiquinol-8 [cytosol] + 3 H+ [periplasm] + Sodium [periplasm]. NADH: quinone oxidoreductas, NQR-type, encoded by QMG91_RS13815 and QMG91_RS13810 and nqrE and WP_004403031.1 and QMG91_RS13825 and QMG91_RS13820.
- Sodium [cytosol] + 2 H+ [extracellular space] => 2 H+ [cytosol] + Sodium [extracellular space]. Sodium proton antiporter (H:NA is 2), encoded by WP_022550079.1.
- H+ [periplasm] + Ammonium [periplasm] => H+ [cytosol] + Ammonium [cytosol]. Ammonia ireversible transport (periplasm), encoded by WP_004401911.1 or WP_022609643.1.
- H+ [periplasm] + Octadecanoate (n-C18:0) [periplasm] => H+ [cytosol] + Octadecanoate (n-C18:0) [cytosol]. Octadecanoate transport via proton symport, encoded by QMG91_RS12905.
- H+ [periplasm] + Octadecenoate (n-C18:1) [periplasm] => H+ [cytosol] + Octadecenoate (n-C18:1) [cytosol]. Octadecenoate transport via proton symport, encoded by QMG91_RS12905.
- ATP [cytosol] + H2O [cytosol] + Phosphate [extracellular space] => ADP [cytosol] + H+ [cytosol] + 2 Phosphate [cytosol]. Phosphate transport via ABC system (EC 3.6.3.27), encoded by pstB or WP_049542476.1 or (pstB and pstC and QMG91_RS19360 and pstA) or (WP_022561306.1 and WP_022561307.1 and WP_022561308.1 and WP_049542476.1).
- 3 Sodium [extracellular space] + Phosphate [extracellular space] => 3 Sodium [cytosol] + Phosphate [cytosol]. Phosphate transport in/out via three Na+ symporter, encoded by QMG91_RS14855.
- ATP [cytosol] + H2O [cytosol] + Putrescine [extracellular space] => ADP [cytosol] + H+ [cytosol] + Phosphate [cytosol] + Putrescine [cytosol]. Putrescine transport via ABC system (EC 3.6.3.31), encoded by QMG91_RS08700 and potC and potB and WP_022550724.1.
- Putrescine [cytosol] + Agmatine [periplasm] <=> Agmatine [cytosol] + Putrescine [periplasm]. Agmatine/putrescine antiporter (periplasm), encoded by WP_022561742.1.
- Quinate [extracellular space] <=> Quinate [periplasm]. QUINtex, no gene assigned.
- ATP [cytosol] + H2O [cytosol] + D-Ribose [extracellular space] => ADP [cytosol] + H+ [cytosol] + Phosphate [cytosol] + D-Ribose [cytosol]. D-ribose transport via ABC system (EC 3.6.3.17), encoded by (QMG91_RS12780 and WP_022561121.1 and QMG91_RS27510) or (WP_022560862.1 and WP_022560960.1 and WP_022560961.1) or (QMG91_RS14280 and WP_022560630.1 and WP_022561121.1 and WP_080761145.1).
- H+ [extracellular space] + L-Serine [extracellular space] <=> H+ [cytosol] + L-Serine [cytosol]. L serine reversible transport via proton symport, encoded by QMG91_RS07315.
- H+ [extracellular space] + Sulfate [extracellular space] => H+ [cytosol] + Sulfate [cytosol]. Sulfate transport in via proton symport, encoded by WP_022551196.1.
- ATP [cytosol] + H2O [cytosol] + Spermidine [extracellular space] => ADP [cytosol] + H+ [cytosol] + Phosphate [cytosol] + Spermidine [cytosol]. Spermidine transport via ABC system (EC 3.6.3.31), encoded by QMG91_RS08700 and potC and potB and WP_022550724.1.
- Sulfur [extracellular space] <=> Sulfur [cytosol]. Sulfur diffusion, spontaneous (no gene).
- ATP [cytosol] + H2O [cytosol] + Sucrose [periplasm] => ADP [cytosol] + H+ [cytosol] + Phosphate [cytosol] + Sucrose [cytosol]. Sucrose ABC transporter (periplasm), encoded by QMG91_RS10925 and WP_022550297.1 and WP_022550345.1 and WP_038200078.1.
- Succinate [cytosol] + L-tartrate [extracellular space] <=> L-tartrate [cytosol] + Succinate [extracellular space]. Tartrate/succinate antiporter, encoded by WP_022560610.1.
- ATP [cytosol] + H2O [cytosol] + Thiamin [extracellular space] => ADP [cytosol] + H+ [cytosol] + Phosphate [cytosol] + Thiamin [cytosol]. Thiamine transport via ABC system, encoded by WP_022551646.1 and WP_022609587.1 and WP_038200091.1.
- H+ [extracellular space] + Thymidine [extracellular space] => H+ [cytosol] + Thymidine [cytosol]. Thymidine transport in via proton symport, encoded by QMG91_RS14170.
- ATP [cytosol] + H2O [cytosol] + Trehalose [extracellular space] => ADP [cytosol] + H+ [cytosol] + Phosphate [cytosol] + Trehalose [cytosol]. Trehalose  transport via ABC system, encoded by WP_022560862.1 and WP_022560960.1 and WP_022560961.1.
- Phosphoenolpyruvate [cytosol] + Trehalose [extracellular space] => Pyruvate [cytosol] + Alpha,alpha'-Trehalose 6-phosphate [cytosol]. Trehalose transport via PEP:Pyr PTS (EC 2.7.1.69), encoded by crr and ptsI and QMG91_RS04360 and WP_022551425.1.
- H+ [extracellular space] + L-Tryptophan [extracellular space] <=> H+ [cytosol] + L-Tryptophan [cytosol]. L tryptophan reversible transport via proton symport, encoded by WP_022549635.1.
- ATP [cytosol] + H2O [cytosol] + Thiosulfate [extracellular space] => ADP [cytosol] + H+ [cytosol] + Phosphate [cytosol] + Thiosulfate [cytosol]. Thiosulfate transport via ABC system (EC 3.6.3.25), no gene assigned.
- H+ [extracellular space] + L-Tyrosine [extracellular space] <=> H+ [cytosol] + L-Tyrosine [cytosol]. L tyrosine reversible transport via proton symport, encoded by WP_022561267.1.
- H+ [extracellular space] + Uracil [extracellular space] => H+ [cytosol] + Uracil [cytosol]. Uracil transport in via proton symport, encoded by WP_022551257.1.
- H+ [extracellular space] + L-Valine [extracellular space] <=> H+ [cytosol] + L-Valine [cytosol]. L valine reversible transport via proton symport, encoded by brnQ.
- ATP [cytosol] + H2O [cytosol] + D-Xylose [extracellular space] => ADP [cytosol] + H+ [cytosol] + Phosphate [cytosol] + D-Xylose [cytosol]. D-xylose transport via ABC system, encoded by (WP_004401400.1 and WP_022561319.1 and WP_038200161.1) or (QMG91_RS27765 and WP_022550978.1 and WP_022561121.1) or (WP_022560862.1 and WP_022560960.1 and WP_022560961.1) or (QMG91_RS26130 and WP_022560999.1 and WP_022561000.1 and WP_022561109.1 and WP_022561858.1).
- Formate [extracellular space] + H+ [extracellular space] => Formate [cytosol] + H+ [cytosol]. Formate transport in via proton symport, encoded by WP_004403999.1 or WP_038200220.1.
- Formate [cytosol] => Formate [extracellular space]. Formate transport via diffusion, encoded by WP_038200220.1.

Genes: ptsI, QMG91_RS04360, nagE, WP_004401752.1, WP_022549688.1, WP_022609588.1, crr, WP_022551184.1, QMG91_RS14170, WP_022561742.1, WP_022561881.1, WP_022609526.1, QMG91_RS02295, WP_022561158.1, WP_022561159.1, WP_022561712.1, QMG91_RS15015, WP_022551453.1, WP_004401945.1, WP_038199762.1, WP_022551315.1, WP_004399177.1, WP_022550157.1, WP_022550158.1, WP_022560761.1, WP_038199969.1, WP_038200042.1, WP_004403999.1, WP_038200220.1, ptsN, WP_022561200.1, WP_022561202.1, WP_022561104.1, WP_022560862.1, WP_022560960.1, WP_022560961.1, WP_022549828.1, QMG91_RS15150, WP_022550508.1, WP_022561421.1, QMG91_RS08160, QMG91_RS08150, WP_022550781.1, QMG91_RS08145, QMG91_RS07220, WP_022560690.1, WP_022550856.1, WP_022561343.1, WP_022561345.1, WP_022561397.1, WP_038200254.1, brnQ, WP_022550075.1, WP_022561844.1, WP_022561882.1, WP_038144556.1, WP_022560937.1, WP_022551143.1, WP_022549669.1, WP_022560594.1, WP_022560705.1, WP_004400808.1, QMG91_RS03765, WP_022551427.1, WP_022551566.1, QMG91_RS13815, QMG91_RS13810, nqrE, WP_004403031.1, QMG91_RS13825, QMG91_RS13820, WP_022550079.1, WP_004401911.1, WP_022609643.1, QMG91_RS12905, pstB, WP_049542476.1, pstC, QMG91_RS19360, pstA, WP_022561306.1, WP_022561307.1, WP_022561308.1, QMG91_RS14855, QMG91_RS08700, potC, potB, WP_022550724.1, QMG91_RS12780, WP_022561121.1, QMG91_RS27510, QMG91_RS14280, WP_022560630.1, WP_080761145.1, QMG91_RS07315, WP_022551196.1, QMG91_RS10925, WP_022550297.1, WP_022550345.1, WP_038200078.1, WP_022560610.1, WP_022551646.1, WP_022609587.1, WP_038200091.1, WP_022551425.1, WP_022549635.1, WP_022561267.1, WP_022551257.1, WP_004401400.1, WP_022561319.1, WP_038200161.1, QMG91_RS27765, WP_022550978.1, QMG91_RS26130, WP_022560999.1, WP_022561000.1, WP_022561109.1, WP_022561858.1